L-phenylalanine biosynthesis in Amycolatopsis suaedae

Class: Amino-acid biosynthesis. Proteins placed by automatic annotation (unreviewed entries).

Sub-pathway: phenylpyruvate from prephenate
Step 1 of 1: prephenate dehydratase (EC 4.2.1.51). Genes: pheA (EWH70_21135, A0A4Q7J4V8)
  prephenate + H(+) = 3-phenylpyruvate + CO2 + H2O [RHEA:21648]
